# Cell cycle organisation > organelle division > plastid division

Organism: Calamus simplicifolius
Source: MapMan bin assignment (PLAZA 5.0)

Cell cycle organisation > organelle division > plastid division > FtsZ prokaryotic-tubulin filaments (5):
CALSI_Maker00013012, CALSI_Maker00022441, CALSI_Maker00027586, CALSI_Maker00030411, CALSI_Maker00040132

Cell cycle organisation > organelle division > plastid division > FtsZ ring placement (8):
CALSI_Maker00002647, CALSI_Maker00004752, CALSI_Maker00007584, CALSI_Maker00012752, CALSI_Maker00019277, CALSI_Maker00021579, CALSI_Maker00035785, CALSI_Maker00047097

Cell cycle organisation > organelle division > plastid division > dynamin-like protein (ARC5) (1):
CALSI_Maker00021270

Cell cycle organisation > organelle division > plastid division > ARC5-recruitment factor (PDV) (4):
CALSI_Maker00025268, CALSI_Maker00006705, CALSI_Maker00025885, CALSI_Maker00034544

Cell cycle organisation > organelle division > plastid division > regulatory protein (GC1/SulA) (1):
CALSI_Maker00028777

Cell cycle organisation > organelle division > plastid division > plastid-nucleoid partitioning factor (YLMG1) (2):
CALSI_Maker00040365, CALSI_Maker00040681

Cell cycle organisation > organelle division > plastid division > thylakoid integrity regulatory factor (FZL) (1):
CALSI_Maker00048241

Cell cycle organisation > organelle division > plastid division > peptidoglycan system (24):
CALSI_Maker00032578 CALSI_Maker00014129 CALSI_Maker00046832 CALSI_Maker00001336 CALSI_Maker00016688 CALSI_Maker00025983 CALSI_Maker00012862 CALSI_Maker00046826 CALSI_Maker00042245 CALSI_Maker00012390 CALSI_Maker00037729 CALSI_Maker00026431 CALSI_Maker00040938 CALSI_Maker00009677 CALSI_Maker00013086 CALSI_Maker00027193 CALSI_Maker00018417 CALSI_Maker00019182 CALSI_Maker00020244 CALSI_Maker00028401 CALSI_Maker00036353 CALSI_Maker00038966 CALSI_Maker00021578 CALSI_Maker00046935

Identifier: 13.6.1
Parent bin: Cell cycle organisation > organelle division
Child terms with annotated genes: Cell cycle organisation > organelle division > plastid division > FtsZ prokaryotic-tubulin filaments (5); Cell cycle organisation > organelle division > plastid division > FtsZ ring placement (8); Cell cycle organisation > organelle division > plastid division > dynamin-like protein (ARC5) (1); Cell cycle organisation > organelle division > plastid division > ARC5-recruitment factor (PDV) (4); Cell cycle organisation > organelle division > plastid division > regulatory protein (GC1/SulA) (1); Cell cycle organisation > organelle division > plastid division > plastid-nucleoid partitioning factor (YLMG1) (2); Cell cycle organisation > organelle division > plastid division > thylakoid integrity regulatory factor (FZL) (1); Cell cycle organisation > organelle division > plastid division > peptidoglycan system (24)
